Organism: Aegilops tauschii
Source: MapMan bin assignment (PLAZA 5.0)

Genes assigned to this bin (1):
- AET5Gv20065400

MapMan bin: Cell cycle organisation > mitosis and meiosis > metaphase to anaphase transition > Anaphase-Promoting Complex/Cyclosome (APC/C)-dependent ubiquitination > APC/C E3 ubiquitin protein ligase complex > platform subcomplex > component APC5
Identifier: 13.3.3.1.1.1.3
Parent bin: Cell cycle organisation > mitosis and meiosis > metaphase to anaphase transition > Anaphase-Promoting Complex/Cyclosome (APC/C)-dependent ubiquitination > APC/C E3 ubiquitin protein ligase complex > platform subcomplex
